L-threonine biosynthesis in Trichlorobacter thiogenes

Class: Amino-acid biosynthesis. Proteins placed by automatic annotation (unreviewed entries).

Sub-pathway: L-threonine from L-aspartate
Step 1 of 5: aspartate kinase (EC 2.7.2.4). Genes: SAMN02745119_01283 (A0A1T4MGL8), SAMN02745119_01552 (A0A1T4NC38)
  L-aspartate + ATP = 4-phospho-L-aspartate + ADP [RHEA:23776]
Step 2 of 5: aspartate-semialdehyde dehydrogenase (EC 1.2.1.11). Genes: asd (SAMN02745119_00574, A0A1T4KIF3)
  L-aspartate 4-semialdehyde + phosphate + NADP(+) = 4-phospho-L-aspartate + NADPH + H(+) [RHEA:24284]
Step 3 of 5: homoserine dehydrogenase (EC 1.1.1.3). Genes: SAMN02745119_02068 (A0A1T4PPY5)
  L-homoserine + NADP(+) = L-aspartate 4-semialdehyde + NADPH + H(+) [RHEA:15761]
Step 5 of 5: threonine synthase (EC 4.2.3.1). Genes: SAMN02745119_02535 (A0A1T4QU98)
  O-phospho-L-homoserine + H2O = L-threonine + phosphate [RHEA:10840]
